A KEGG organism pathway
Organism: Chryseobacterium indoltheticum (Prokaryotes > Bacteria > Bacteroidota > Chryseobacterium)
Projected from a reference pathway through KEGG orthologs, so not all of it need apply to this organism.

Genes
* mutS (EG358_01815): DNA mismatch repair protein MutS [K03555]
* EG358_06375: DNA mismatch repair protein MutS [K07456]
* mutL (EG358_01040): DNA mismatch repair endonuclease MutL [K03572]
* EG358_17195: ATP-dependent DNA helicase [K03657; EC 5.6.2.4]
* EG358_08160: hypothetical protein [K03601; EC 3.1.11.6]
* recJ (EG358_03675): single-stranded-DNA-specific exonuclease RecJ [K07462; EC 3.1.-.-]
* ssb (EG358_13420): single-stranded DNA-binding protein [K03111]
* EG358_08880: DNA polymerase III subunit alpha [K02337; EC 2.7.7.7]
* dnaN (EG358_09940): DNA polymerase III subunit beta [K02338; EC 2.7.7.7]
* dnaX (EG358_12800): DNA polymerase III subunit gamma/tau [K02343; EC 2.7.7.7]
* holA (EG358_10930): DNA polymerase III subunit delta [K02340; EC 2.7.7.7]
* EG358_06600: DNA polymerase III subunit delta' [K02341; EC 2.7.7.7]
* EG358_02405: 3'-5' exonuclease [K02342; EC 2.7.7.7]
* EG358_13270: DNA polymerase III subunit epsilon [K02342; EC 2.7.7.7]
* EG358_17450: 3'-5' exonuclease [K02342; EC 2.7.7.7]
* ligA (EG358_07650): NAD-dependent DNA ligase LigA [K01972; EC 6.5.1.2]

The pathway described above: Mismatch repair - Chryseobacterium indoltheticum
KEGG pathway cil03430
Class: Genetic Information Processing > Replication and repair
